L-cysteine biosynthesis in Gavia stellata

Class: Amino-acid biosynthesis. Proteins placed by automatic annotation (unreviewed entries).

Sub-pathway: L-cysteine from L-homocysteine and L-serine
Step 1 of 2: cystathionine beta-synthase (EC 4.2.1.22). Genes: N328_02590 (A0A093H0G9)
  L-homocysteine + L-serine = L,L-cystathionine + H2O [RHEA:10112]
Step 2 of 2: cystathionine gamma-lyase (EC 4.4.1.1); homocysteine desulfhydrase (EC 4.4.1.2). Genes: N328_01946 (A0A093F8X9)
  L,L-cystathionine + H2O = 2-oxobutanoate + L-cysteine + NH4(+) [RHEA:14005]
  L-homocysteine + H2O = 2-oxobutanoate + hydrogen sulfide + NH4(+) + H(+) [RHEA:14501]
  L-homoserine = 2-oxobutanoate + NH4(+) [RHEA:24923]
  L-cysteine + H2O = hydrogen sulfide + pyruvate + NH4(+) + H(+) [RHEA:24931]
  L-selenocystathionine + H2O = L-selenocysteine + 2-oxobutanoate + NH4(+) [RHEA:31151]
